# Nucleotide excision repair - Methylosinus sp. C49
KEGG pathway mecq03420
Organism: Methylosinus sp. C49 (Prokaryotes > Bacteria > Alphaproteobacteria > Methylosinus)
Derived from the reference map by orthology, which does not show that the pathway is active here.
Class: Genetic Information Processing > Replication and repair

Nucleotide excision repair (NER) is a mechanism to recognize and repair bulky DNA damage caused by compounds, environmental carcinogens, and exposure to UV-light. In humans hereditary defects in the NER pathway are linked to at least three diseases: xeroderma pigmentosum (XP), Cockayne syndrome (CS), and trichothiodystrophy (TTD). The repair of damaged DNA involves at least 30 polypeptides within two different sub-pathways of NER known as transcription-coupled repair (TCR-NER) and global genome repair (GGR-NER). TCR refers to the expedited repair of lesions located in the actively transcribed strand of genes by RNA polymerase II (RNAP II). In GGR-NER the first step of damage recognition involves XPC-hHR23B complex together with XPE complex (in prokaryotes, uvrAB complex). The following steps of GGR-NER and TCR-NER are similar.

Genes:
  mfd (MSC49_04940): transcription-repair-coupling factor [K03723; EC 5.6.2.4]
  uvrA (MSC49_28830): UvrABC system protein A [K03701]
  uvrB (MSC49_29540): UvrABC system protein B [K03702]
  uvrC (MSC49_18120): UvrABC system protein C [K03703]
  pcrA (MSC49_02110): DNA helicase [K03657; EC 5.6.2.4]
  uvrD1_1 (MSC49_31380): DNA helicase [K03657; EC 5.6.2.4]
  uvrD1_2 (MSC49_39450): DNA helicase [K03657; EC 5.6.2.4]
  MSC49_40160: DNA helicase [K03657; EC 5.6.2.4]
  polA (MSC49_11770): DNA polymerase I [K02335; EC 2.7.7.7]
  ligA (MSC49_30480): DNA ligase [K01972; EC 6.5.1.2]

Related pathways:
  RNA polymerase
